Lipopolysaccharide biosynthesis in Chryseobacterium piscicola

Class: Bacterial outer membrane biogenesis. Proteins placed by automatic annotation (unreviewed entries).

Member: 3-deoxy-8-phosphooctulonate synthase (EC 2.5.1.55). Genes: B0A70_07120 (A0A1N7M0P8)
  D-arabinose 5-phosphate + phosphoenolpyruvate + H2O = 3-deoxy-alpha-D-manno-2-octulosonate-8-phosphate + phosphate [RHEA:14053]
